Glycogen biosynthesis in Palleronia marisminoris

Class: Glycan biosynthesis. Proteins placed by automatic annotation (unreviewed entries).

Member: glucose-1-phosphate adenylyltransferase (EC 2.7.7.27). Genes: glgC_2 (PAM7066_03137, A0A1Y5TFM7)
  alpha-D-glucose 1-phosphate + ATP + H(+) = ADP-alpha-D-glucose + diphosphate [RHEA:12120]
Member: starch synthase (EC 2.4.1.21). Genes: glgA1 (PAM7066_03136, A0A1Y5TFS3)
  [(1->4)-alpha-D-glucosyl](n) + ADP-alpha-D-glucose = [(1->4)-alpha-D-glucosyl](n+1) + ADP + H(+) [RHEA:18189]
Other members. Genes: glgB (PAM7066_03138, A0A1Y5TIK9)
